Tricarboxylic acid cycle in Megasphaera elsdenii DSM 20460

Class: Carbohydrate metabolism. Proteins placed by automatic annotation (unreviewed entries).

Sub-pathway: (S)-malate from fumarate
Step 1 of 1: fumarate hydratase (EC 4.2.1.2). Genes: fumC (MELS_1632, G0VR01)
  (S)-malate = fumarate + H2O [RHEA:12460]

Sub-pathway: isocitrate from oxaloacetate
Step 1 of 2: citrate synthase (unknown stereospecificity) (EC 2.3.3.16); citrate (Si)-synthase (EC 2.3.3.1). Genes: MELS_0491 (G0VMF2)
  oxaloacetate + acetyl-CoA + H2O = citrate + CoA + H(+) [RHEA:16845]
